# O-Antigen nucleotide sugar biosynthesis - Diospyros lotus (date-plum)
KEGG pathway dlt00541
Organism: Diospyros lotus (date-plum) (Eukaryotes > Plants > Eudicots > Ebony family)
Projected from a reference pathway through KEGG orthologs, so not all of it need apply to this organism.
Only part of this genome's gene assignments is listed here.
Class: Metabolism > Glycan biosynthesis and metabolism

UDP-L-Rha biosynthesis, UDP-Glc => UDP-L-Rha (module M01021, complete in this genome)
(1) UDP-glucose => UDP-4-dehydro-6-deoxy-D-glucose. UDP-glucose <=> UDP-4-dehydro-6-deoxy-D-glucose + H2O (R00293, EC 4.2.1.76). Catalysed by UDP-glucose 4,6-dehydratase: 127811495.
(2) UDP-4-dehydro-6-deoxy-D-glucose <=> UDP-4-keto-rhamnose (R08704, EC 1.1.1.-, 5.1.3.-). Catalysed by 3,5-epimerase/4-reductase: 127787729.
(3) UDP-4-keto-rhamnose => UDP-L-rhamnose. UDP-4-keto-rhamnose + NADPH + H+ <=> UDP-L-rhamnose + NADP+ (R08705, EC 1.1.1.-). Catalysed by 3,5-epimerase/4-reductase: 127787729.

GDP-L-Fuc biosynthesis, GDP-Man => GDP-L-Fuc (module M01016, complete in this genome)
(1) GDP-mannose => GDP-4-dehydro-6-deoxy-D-mannose. GDP-mannose <=> GDP-4-dehydro-6-deoxy-D-mannose + H2O (R00888, EC 4.2.1.47). Catalysed by GDPmannose 4,6-dehydratase: 127804094.
(2) GDP-4-dehydro-6-deoxy-D-mannose => GDP-L-fucose. GDP-L-fucose + NADP+ <=> GDP-4-dehydro-6-deoxy-D-mannose + NADPH + H+ (R05692, EC 1.1.1.271). Catalysed by GDP-L-fucose synthase: 127793989.

CMP-KDO biosynthesis, ribulose-5P => CMP-KDO (module M00063, partly present)
(1) D-Ribulose 5-phosphate <=> D-Arabinose 5-phosphate. D-Arabinose 5-phosphate <=> D-Ribulose 5-phosphate (R01530, EC 5.3.1.13). Catalysed by arabinose-5-phosphate isomerase: 127793127.
(2) D-Arabinose 5-phosphate => 3-Deoxy-D-manno-octulosonate 8-phosphate. 3-Deoxy-D-manno-octulosonate 8-phosphate + Orthophosphate <=> Phosphoenolpyruvate + D-Arabinose 5-phosphate + H2O (R03254, EC 2.5.1.55). Catalysed by 2-dehydro-3-deoxyphosphooctonate aldolase (KDO 8-P synthase): 127791974.
(3) 3-Deoxy-D-manno-octulosonate 8-phosphate => 3-Deoxy-D-manno-octulosonate. Reaction R03350.
(4) 3-Deoxy-D-manno-octulosonate => CMP-3-deoxy-D-manno-octulosonate. CTP + 3-Deoxy-D-manno-octulosonate <=> Diphosphate + CMP-3-deoxy-D-manno-octulosonate (R03351, EC 2.7.7.38). Catalysed by 3-deoxy-manno-octulosonate cytidylyltransferase (CMP-KDO synthetase): 127791994.

Further reactions
* D-Mannose 1-phosphate <=> GDP-mannose. GTP + D-Mannose 1-phosphate <=> Diphosphate + GDP-mannose (R00885, EC 2.7.7.13). Catalysed by mannose-1-phosphate guanylyltransferase: 127790012.
* D-Glucose 1-phosphate <=> UDP-glucose. UTP + D-Glucose 1-phosphate <=> Diphosphate + UDP-glucose (R00289, EC 2.7.7.64, 2.7.7.9). Catalysed by UTP--glucose-1-phosphate uridylyltransferase: 127801374; UDP-sugar pyrophosphorylase: 127800286; UTP---glucose-1-phosphate uridylyltransferase: 127805993.
* N-Acetyl-alpha-D-glucosamine 1-phosphate => UDP-N-acetyl-alpha-D-glucosamine. UTP + N-Acetyl-alpha-D-glucosamine 1-phosphate <=> Diphosphate + UDP-N-acetyl-alpha-D-glucosamine (R00416, EC 2.7.7.23). Catalysed by UDP-N-acetylglucosamine/UDP-N-acetylgalactosamine diphosphorylase: 127795863.

Modules complete in this genome
* GDP-L-Fuc biosynthesis, GDP-Man => GDP-L-Fuc (M01016)
* UDP-L-Rha biosynthesis, UDP-Glc => UDP-L-Rha (M01021)
